Organism: Chenopodium quinoa
Source: MapMan bin assignment (PLAZA 5.0)

Genes assigned to this bin (18):
AUR62002867 AUR62012114 AUR62023118 AUR62030486 AUR62035221 AUR62039984 LOC110691207 LOC110694210 LOC110697837 LOC110705731 LOC110711822 LOC110716389 LOC110720851 LOC110721084 LOC110722328 LOC110727828 LOC110733919 LOC110740298

MapMan bin: RNA biosynthesis > transcriptional regulation > C2C2 transcription factor superfamily > transcription factor (BBX-CO)
Identifier: 15.5.1.2
Parent bin: RNA biosynthesis > transcriptional regulation > C2C2 transcription factor superfamily
